Hepatitis B - Pongo abelii (Sumatran orangutan)
KEGG pathway pon05161
Organism: Pongo abelii (Sumatran orangutan) (Eukaryotes > Animals > Mammals > Primates)
Genes are placed on KEGG's reference pathway by orthology. The organism may not use every step.
Class: Human Diseases > Infectious disease: viral

Hepatitis B virus (HBV) is an enveloped virus and contains a partially double-stranded relaxed circular DNA (RC-DNA) genome. After entry into hepatocytes, HBV RC-DNA is transported to the nucleus and converted into a covalently closed circular molecule cccDNA. The cccDNA is the template for transcription of all viral RNAs including the pregenomic RNA (pgRNA), encoding for 7 viral proteins: large, middle, and small envelope proteins (LHBs, MHBs, and SHBs) that form the surface antigen (HBsAg), the core antigen (HBcAg), the e antigen (HBeAg), the HBV polymerase, and the regulatory protein X (HBx). The pgRNA interacts with the viral polymerase protein to initiate the encapsidation into the core particles. Through endoplasmic reticulum, the core particles finish assembling with the envelope proteins and are released. HBV infection leads to a wide spectrum of liver diseases raging from chronic hepatitis, cirrhosis to hepatocellular carcinoma. The mechanism of liver injury is still not clear. However, HBV proteins target host proteins, involved in a variety of functions, thus regulating transcription, cellular signaling cascades, proliferation, differentiation, and apoptosis.

Interactions and regulation (reference wiring, genes placed by orthology)
Key: -> activation, -| inhibition, => induced expression, =| repressed expression, --- binding, -+- dissociation, ..> indirect effect, -/- lost interaction, ... state change.
TGFB1/TGFB2/TGFB3 -> the complex of TGFBR1 + TGFBR2
TGFBR1 -> SMAD3 (phosphorylation)
SMAD3 ... SMAD3
SMAD3 => CDKN1A
MAPK10/MAPK9/MAPK8 -> SMAD3 (phosphorylation)
SMAD3 => MYC
EGR2/EGR3 => FASLG
EGR2/EGR3 --- EP300/CREBBP
NFKB1 -| NFKB1/RELA
NFKB1/RELA => MMP9; BCL2
NFKB1/RELA -+- NFKBIA
FADD -> the complex of CASP8 + CASP10
the complex of CASP8 + CASP10 -> BID; CASP3
PIK3CB group (PIK3CB, PIK3CA, PIK3CD, PIK3R3, PIK3R1, PIK3R2) -> AKT2/AKT3/AKT1 (phosphorylation, indirect effect)
AKT2/AKT3/AKT1 -> CHUK/IKBKB/IKBKG (phosphorylation)
AKT2/AKT3/AKT1 -| BAD (phosphorylation)
CHUK/IKBKB/IKBKG -> NFKBIA
100938140 [CASP12]/100436165 [CASP12] -> CASP3
TP53 => BAX; CDKN1A
CDKN1A -| the complex of CCNE2/CCNE1 + CDK2; the complex of CDK2 + CCNA1/CCNA2
the complex of CCNE2/CCNE1 + CDK2 -> RB1
RB1 -+- E2F1/E2F2/E2F3
BCL2 -| BAX
APAF1 -> CASP9
APAF1 --- CYCS group (CYCS, 100462404 [CYC], 112128551 [CYC], 100445149 [CYC], 112128607 [CYC], 112130824 [CYC], 112132396 [CYC], 112133797 [CYC], 112134675 [CYC], 112134685 [CYC], 112134371 [CYC], 112134960 [CYC], 112135506 [CYC])
CASP9 -> CASP3
BIRC5 -| CASP9; CASP3
ATP6AP1 --- PRKCA/PRKCB/PRKCG
CCNE2/CCNE1 -+- RB1
JAK1 group (JAK1, JAK2, JAK3, TYK2) -> STAT1 group (STAT1, STAT2, STAT4, STAT5B, STAT6, 100461695 [STAT5A]); STAT3 (phosphorylation)
MAPK10/MAPK9/MAPK8 -> JUN; SMAD4
NFATC1 group (NFATC1, NFATC2, NFATC3, NFATC4) => TNF
Calcium cation -> PTK2B
PTK2B -> SRC
SRC -> GRB2
GRB2 -> SOS2/SOS1
SOS2/SOS1 -> HRAS/KRAS/NRAS
HRAS/KRAS/NRAS -> ARAF/BRAF/RAF1; MAP3K1
ARAF/BRAF/RAF1 -> MAP2K1/MAP2K2 (phosphorylation)
MAP2K1/MAP2K2 -> MAPK1/MAPK3 (phosphorylation)
MAPK1/MAPK3 -> CREB1 group (CREB1, CREB3L1, CREB3L4, CREB3, CREB3L2, CREB3L3, ATF2, ATF4, CREB5, ATF6B, 100431578 [ATF4]) (phosphorylation, indirect effect)
PRKCA/PRKCB/PRKCG -> ARAF/BRAF/RAF1
NFKBIA -+- NFKB1/RELA
the complex of CREB1 group + ATF2 => CXCL8/100437488 [IL8]/112128505 [IL8]; PCNA
JUN/FOS => MMP9
TLR2 -> the complex of MYD88 + TIRAP
the complex of MYD88 + TIRAP -> the complex of IRAK1 + IRAK4
the complex of IRAK1 + IRAK4 -> TIRAP
NFKB1/RELA => TNF; IL6
IRAK4 -> TLR4; TRAF6
TLR4 -> TICAM2
TICAM2 -> TICAM1
TICAM1 -> TRAF3
TRAF3 -> TBK1
TRAF6 -> TAB1
TLR3 -> TICAM1
MAP3K7 -> CHUK/IKBKB/IKBKG; MAP2K1/MAP2K2; MAP2K3/MAP2K6; MAP2K4/MAP2K7 (phosphorylation)
CHUK/IKBKB/IKBKG phosphorylates NFKBIA
MAP2K3/MAP2K6 -> MAPK14 group (MAPK14, MAPK13, MAPK12, MAPK11) (phosphorylation)
MAPK14 group -> MAPK10 group (MAPK10, MAPK9, MAPK8, JUN)
MAP2K1/MAP2K2 -> MAPK14 group; MAPK10/MAPK9/MAPK8 (phosphorylation)
MAPK10/MAPK9/MAPK8 -> SRC
MAPK10/MAPK9/MAPK8 -> MAPK10 group (phosphorylation)
IFNA8 group (IFNA8, IFNA2, IFNA6, IFNA21, 100459543 [IFNA], 100434796 [IFNA], 100435169 [IFNA], 100438871 [IFNA], 100432153 [IFNA], 100445711 [IFNA], 100438149 [IFNA], 100437034 [IFNA], 100433301 [IFNA], 112134962 [IFNA], 100443523 [IFNA]) -> IFNAR1
IFNAR1 -> the complex of STAT1 + STAT2 (phosphorylation, indirect effect)
the complex of STAT1 + STAT2 => MYD88
RIGI -> MAVS
MAVS -> TRAF3
IFIH1 -> MAVS
the complex of TBK1 + IKBKE -> IRF3/IRF7 (phosphorylation)
IRF3/IRF7 => IFNA8 group; IFNB1

Genes
HSPG2 (100446648): basement membrane-specific heparan sulfate proteoglycan core protein isoform X1 [K06255]
SLC10A1 (100458112): sodium/bile acid cotransporter [K14341]
TGFB1 (100459982): transforming growth factor beta-1 proprotein isoform X2 [K13375]
TGFB2 (100461291): transforming growth factor beta-2 proprotein isoform X1 [K13376]
TGFB3 (100433208): transforming growth factor beta-3 proprotein [K13377]
TGFBR1 (100450864): TGF-beta receptor type-1 isoform X2 [K04674; EC 2.7.11.30]
TGFBR2 (100459236): TGF-beta receptor type-2 isoform X1 [K04388; EC 2.7.11.30]
SMAD3 (100448249): mothers against decapentaplegic homolog 3 isoform X1 [K23605]
CDKN1A (100453682): cyclin-dependent kinase inhibitor 1 isoform X2 [K06625]
MAPK10 (100174482): mitogen-activated protein kinase 10 [K04440; EC 2.7.11.24]
MAPK9 (100459133): mitogen-activated protein kinase 9 isoform X1 [K04440; EC 2.7.11.24]
MAPK8 (100437424): mitogen-activated protein kinase 8 isoform X1 [K04440; EC 2.7.11.24]
MYC (100456735): myc proto-oncogene protein [K04377]
EGR2 (100450873): E3 SUMO-protein ligase EGR2 [K12496]
EGR3 (100459286): early growth response protein 3 isoform X1 [K12497]
EP300 (100455260): histone acetyltransferase p300 isoform X4 [K04498; EC 2.3.1.48]
CREBBP (100445634): CREB-binding protein isoform X2 [K04498; EC 2.3.1.48]
FASLG (100461418): tumor necrosis factor ligand superfamily member 6 isoform X1 [K04389]
DDB1 (100173610): DNA damage-binding protein 1 [K10610]
DDB2 (100454099): DNA damage-binding protein 2 isoform X2 [K10140]
MAP3K1 (100453309): mitogen-activated protein kinase kinase kinase 1 [K04416; EC 2.7.11.25]
YWHAZ (100173609): 14-3-3 protein zeta/delta [K16197]
YWHAB (100137177): 14-3-3 protein beta/alpha [K16197]
YWHAQ (100171925): 14-3-3 protein theta [K16197]
MAP2K4 (100439299): dual specificity mitogen-activated protein kinase kinase 4 isoform X2 [K04430; EC 2.7.12.2]
PIK3CB (100432846): phosphatidylinositol 4,5-bisphosphate 3-kinase catalytic subunit beta isoform isoform X1 [K00922; EC 2.7.1.153]
PIK3CA (100453779): phosphatidylinositol 4,5-bisphosphate 3-kinase catalytic subunit alpha isoform [K00922; EC 2.7.1.153]
PIK3CD (103889133): phosphatidylinositol 4,5-bisphosphate 3-kinase catalytic subunit delta isoform isoform X1 [K00922; EC 2.7.1.153]
PIK3R3 (100174298): phosphatidylinositol 3-kinase regulatory subunit gamma [K02649]
PIK3R1 (100173589): phosphatidylinositol 3-kinase regulatory subunit alpha [K02649]
PIK3R2 (100437617): phosphatidylinositol 3-kinase regulatory subunit beta [K02649]
AKT2 (100454279): RAC-beta serine/threonine-protein kinase isoform X3 [K04456; EC 2.7.11.1]
AKT3 (100448114): RAC-gamma serine/threonine-protein kinase isoform X1 [K04456; EC 2.7.11.1]
AKT1 (100442100): RAC-alpha serine/threonine-protein kinase isoform X2 [K04456; EC 2.7.11.1]
CHUK (100174735): inhibitor of nuclear factor kappa-B kinase subunit alpha [K04467; EC 2.7.11.10]
IKBKB (100440586): inhibitor of nuclear factor kappa-B kinase subunit beta isoform X5 [K07209; EC 2.7.11.10]
IKBKG (100449496): NF-kappa-B essential modulator isoform X1 [K07210]
NFKBIA (100459445): NF-kappa-B inhibitor alpha [K04734]
NFKB1 (100461595): nuclear factor NF-kappa-B p105 subunit isoform X3 [K02580]
RELA (100456049): transcription factor p65 isoform X1 [K04735]
MMP9 (100455867): LOW QUALITY PROTEIN: matrix metalloproteinase-9 [K01403; EC 3.4.24.35]
BCL2 (100938429): apoptosis regulator Bcl-2 [K02161]
BAD (100454097): bcl2-associated agonist of cell death isoform X2 [K02158]
FADD (100439256): FAS-associated death domain protein [K02373]
CASP8 (100172115): caspase-8 [K04398; EC 3.4.22.61]
CASP10 (100174433): caspase-10 [K04400; EC 3.4.22.63]
BID (100173269): BH3-interacting domain death agonist [K04726]
BAX (100450682): apoptosis regulator BAX isoform X2 [K02159]
APAF1 (100459074): apoptotic protease-activating factor 1 [K02084]
CYCS (100171479): cytochrome c [K08738]
100462404: cytochrome c [K08738]
112128551: cytochrome c [K08738]
100445149: cytochrome c [K08738]
112128607: cytochrome c-like [K08738]
112130824: cytochrome c [K08738]
112132396: cytochrome c [K08738]
112133797: cytochrome c-like [K08738]
112134675: cytochrome c [K08738]
112134685: cytochrome c [K08738]
112134371: cytochrome c [K08738]
112134960: cytochrome c [K08738]
112135506: cytochrome c [K08738]
CASP9 (100460459): caspase-9 isoform X1 [K04399; EC 3.4.22.62]
CASP3 (100435491): caspase-3 [K02187; EC 3.4.22.56]
100938140: LOW QUALITY PROTEIN: inactive caspase-12 [K04741; EC 3.4.22.-]
100436165: caspase-12 isoform X2 [K04741; EC 3.4.22.-]
BIRC5 (100172652): baculoviral IAP repeat-containing protein 5 [K08731]
TP53 (100435218): cellular tumor antigen p53 [K04451]
CCNA1 (100449200): cyclin-A1 isoform X2 [K06627]
CCNA2 (100453784): cyclin-A2 [K06627]
CDK2 (100446748): cyclin-dependent kinase 2 isoform X1 [K02206; EC 2.7.11.22]
CCNE2 (100438282): G1/S-specific cyclin-E2 isoform X1 [K06626]
CCNE1 (100461587): G1/S-specific cyclin-E1 isoform X1 [K06626]
RB1 (100462155): retinoblastoma-associated protein isoform X1 [K06618]
E2F1 (100435851): transcription factor E2F1 [K06620, K17454]
E2F2 (100458002): transcription factor E2F2 isoform X1 [K09389]
E2F3 (100448297): transcription factor E2F3 isoform X1 [K06620]
ATP6AP1 (100173990): V-type proton ATPase subunit S1 [K03662]
PRKCA (100434355): protein kinase C alpha type isoform X2 [K02677; EC 2.7.11.13]
PRKCB (100439900): protein kinase C beta type isoform X2 [K19662; EC 2.7.11.13]
PRKCG (100451563): protein kinase C gamma type isoform X1 [K19663; EC 2.7.11.13]
NFATC1 (100436209): nuclear factor of activated T-cells, cytoplasmic 1 isoform X1 [K04446]
NFATC2 (100450332): nuclear factor of activated T-cells, cytoplasmic 2 isoform X1 [K17332]
NFATC3 (100458008): nuclear factor of activated T-cells, cytoplasmic 3 isoform X3 [K17333]
NFATC4 (100461543): LOW QUALITY PROTEIN: nuclear factor of activated T-cells, cytoplasmic 4 [K17334]
TNF (100447558): tumor necrosis factor [K03156]
JAK1 (100433477): tyrosine-protein kinase JAK1 isoform X1 [K11217; EC 2.7.10.2]
JAK2 (100172517): tyrosine-protein kinase JAK2 [K04447; EC 2.7.10.2]
JAK3 (100433988): tyrosine-protein kinase JAK3 [K11218; EC 2.7.10.2]
TYK2 (100439493): LOW QUALITY PROTEIN: non-receptor tyrosine-protein kinase TYK2 [K11219; EC 2.7.10.2]
STAT3 (100171541): signal transducer and activator of transcription 3 [K04692]
STAT1 (100173683): signal transducer and activator of transcription 1-alpha/beta [K11220]
STAT2 (100452011): signal transducer and activator of transcription 2 isoform X1 [K11221]
STAT4 (100436344): signal transducer and activator of transcription 4 [K11222]
100461695: signal transducer and activator of transcription 5A [K11223]
STAT5B (100462537): signal transducer and activator of transcription 5B isoform X1 [K11224]
STAT6 (100173709): signal transducer and activator of transcription 6 [K11225]
VDAC3 (100174591): voltage-dependent anion-selective channel protein 3 [K15041]
PTK2B (100174613): protein-tyrosine kinase 2-beta [K05871; EC 2.7.10.2]
SRC (100436498): proto-oncogene tyrosine-protein kinase Src isoform X1 [K05704; EC 2.7.10.2]
GRB2 (100173972): growth factor receptor-bound protein 2 [K04364]
SOS2 (100434331): son of sevenless homolog 2 isoform X1 [K03099]
SOS1 (100458733): son of sevenless homolog 1 isoform X1 [K03099]
HRAS (100459427): GTPase HRas isoform X1 [K02833]
KRAS (100462513): GTPase KRas isoform X1 [K07827]
NRAS (100174317): GTPase NRas [K07828]
JUN (100450292): transcription factor Jun [K04448]
SMAD4 (100439171): mothers against decapentaplegic homolog 4 isoform X1 [K04501]
ATF2 (100450554): cyclic AMP-dependent transcription factor ATF-2 isoform X1 [K04450]
CREB1 (100294619): cyclic AMP-responsive element-binding protein 1 [K05870]
CREB3L1 (100432292): cyclic AMP-responsive element-binding protein 3-like protein 1 isoform X1 [K09048]
CREB3L4 (100436186): cyclic AMP-responsive element-binding protein 3-like protein 4 isoform X1 [K09048]
CREB3 (100438869): cyclic AMP-responsive element-binding protein 3 [K09048]
CREB3L2 (100127093): cyclic AMP-responsive element-binding protein 3-like protein 2 [K09048]
CREB3L3 (100441756): cyclic AMP-responsive element-binding protein 3-like protein 3 isoform X1 [K09048]
ATF4 (100462459): cyclic AMP-dependent transcription factor ATF-4 [K04374]
100431578: cyclic AMP-dependent transcription factor ATF-4 [K04374]
CREB5 (100439720): cyclic AMP-responsive element-binding protein 5 isoform X3 [K09047]
ATF6B (100172895): cyclic AMP-dependent transcription factor ATF-6 beta [K09049]
CXCL8 (100437111): interleukin-8 [K10030]
100437488: LOW QUALITY PROTEIN: interleukin-8 [K10030]
112128505: interleukin-8 [K10030]
PCNA (100457788): proliferating cell nuclear antigen [K04802]
ARAF (100431871): serine/threonine-protein kinase A-Raf isoform X2 [K08845; EC 2.7.11.1]
BRAF (100442288): serine/threonine-protein kinase B-raf isoform X6 [K04365; EC 2.7.11.1]
RAF1 (100173732): RAF proto-oncogene serine/threonine-protein kinase [K04366; EC 2.7.11.1]
MAP2K1 (100446021): dual specificity mitogen-activated protein kinase kinase 1 [K04368; EC 2.7.12.2]
MAP2K2 (100450988): dual specificity mitogen-activated protein kinase kinase 2 isoform X1 [K04369; EC 2.7.12.2]
MAPK1 (100169740): mitogen-activated protein kinase 1 [K04371; EC 2.7.11.24]
MAPK3 (100431824): mitogen-activated protein kinase 3 [K04371; EC 2.7.11.24]
FOS (100462290): protein c-Fos [K04379]
ELK1 (100432611): ETS domain-containing protein Elk-1 isoform X1 [K04375]
TLR2 (100456464): toll-like receptor 2 [K10159]
MYD88 (100460593): myeloid differentiation primary response protein MyD88 isoform X2 [K04729]
TIRAP (100440980): toll/interleukin-1 receptor domain-containing adapter protein isoform X2 [K05403]
TLR4 (100457237): toll-like receptor 4 [K10160]
IRAK4 (100447243): interleukin-1 receptor-associated kinase 4 isoform X1 [K04733; EC 2.7.11.1]
IRAK1 (100437883): interleukin-1 receptor-associated kinase 1 isoform X2 [K04730; EC 2.7.11.1]
TRAF6 (100449432): TNF receptor-associated factor 6 [K03175; EC 2.3.2.27]
TAB1 (103888975): TGF-beta-activated kinase 1 and MAP3K7-binding protein 1 isoform X1 [K04403]
TAB2 (100174071): TGF-beta-activated kinase 1 and MAP3K7-binding protein 2 [K04404]
MAP3K7 (100171454): mitogen-activated protein kinase kinase kinase 7 [K04427; EC 2.7.11.25]
IL6 (100453941): interleukin-6 isoform X2 [K05405]
MAP2K3 (100457536): dual specificity mitogen-activated protein kinase kinase 3 isoform X2 [K04432; EC 2.7.12.2]
MAP2K6 (100448382): dual specificity mitogen-activated protein kinase kinase 6 isoform X1 [K04433; EC 2.7.12.2]
MAPK14 (100449269): mitogen-activated protein kinase 14 isoform X1 [K04441; EC 2.7.11.24]
MAPK13 (100449853): mitogen-activated protein kinase 13 isoform X1 [K04441; EC 2.7.11.24]
MAPK12 (100437263): mitogen-activated protein kinase 12 isoform X2 [K04441; EC 2.7.11.24]
MAPK11 (100438358): mitogen-activated protein kinase 11 isoform X1 [K04441; EC 2.7.11.24]
MAP2K7 (100431600): dual specificity mitogen-activated protein kinase kinase 7 isoform X3 [K04431; EC 2.7.12.2]
TICAM2 (100439696): TIR domain-containing adapter molecule 2 [K05409]
TLR3 (100442382): toll-like receptor 3 [K05401]
TICAM1 (100455734): TIR domain-containing adapter molecule 1 [K05842]
RIGI (100443290): probable ATP-dependent RNA helicase DDX58 isoform X1 [K12646; EC 5.6.2.6]
IFIH1 (100438807): interferon-induced helicase C domain-containing protein 1 [K12647; EC 5.6.2.6]
MAVS (100432985): mitochondrial antiviral-signaling protein isoform X1 [K12648]
TRAF3 (100460079): TNF receptor-associated factor 3 isoform X1 [K03174]
IKBKE (100448480): inhibitor of nuclear factor kappa-B kinase subunit epsilon [K07211; EC 2.7.11.10]
TBK1 (100433568): serine/threonine-protein kinase TBK1 isoform X2 [K05410; EC 2.7.11.10]
DDX3X (100446823): ATP-dependent RNA helicase DDX3X isoform X1 [K11594; EC 5.6.2.7]
IRF3 (100441280): interferon regulatory factor 3 isoform X1 [K05411]
IRF7 (100460542): interferon regulatory factor 7 isoform X2 [K09447]
100459543: interferon alpha-10 [K05414]
IFNA8 (100432532): interferon alpha-8 [K05414]
IFNA2 (100432906): interferon alpha-2 [K05414]
IFNA6 (100434036): interferon alpha-6 [K05414]
100434796: interferon alpha-5 [K05414]
100435169: interferon alpha-14 [K05414]
100438871: interferon alpha-17-like [K05414]
IFNA21 (100439978): interferon alpha-21 [K05414]
100432153: interferon alpha-1/13 [K05414]
100445711: interferon alpha-10-like [K05414]
100438149: interferon alpha-4-like [K05414]
100437034: interferon alpha-4-like [K05414]
100433301: interferon alpha-1/13-like [K05414]
112134962: interferon alpha-10-like [K05414]
100443523: interferon alpha-4-like [K05414]
IFNB1 (100441074): interferon beta [K05415]
IFNAR1 (100443118): interferon alpha/beta receptor 1 isoform X1 [K05130]

Compounds on the reference map, across all species
Calcium cation

Related pathways
MAPK signaling pathway; NF-kappa B signaling pathway; Cell cycle; p53 signaling pathway; PI3K-Akt signaling pathway; Apoptosis; Toll-like receptor signaling pathway; RIG-I-like receptor signaling pathway; JAK-STAT signaling pathway
